Organism: Pyrrhoderma noxium. Proteins placed by automatic annotation (unreviewed entries).

Sub-pathway: phosphatidylglycerol from CDP-diacylglycerol
Step 1 of 2: CDP-diacylglycerol--glycerol-3-phosphate 1-phosphatidyltransferase (EC 2.7.8.5). Genes: PNOK_0084200 (A0A286UW57)
  a CDP-1,2-diacyl-sn-glycerol + sn-glycerol 3-phosphate = a 1,2-diacyl-sn-glycero-3-phospho-(1'-sn-glycero-3'-phosphate) + CMP + H(+) [RHEA:12593]

Pathway: phosphatidylglycerol biosynthesis (phospholipid metabolism) in Pyrrhoderma noxium.
